LPS O-antigen biosynthesis in Alcanivorax borkumensis SK2

Class: Bacterial outer membrane biogenesis. Proteins placed by automatic annotation (unreviewed entries).

Member: dTDP-4-dehydrorhamnose reductase (EC 1.1.1.133). Genes: rmlD (ABO_0911, Q0VR39)
  dTDP-beta-L-rhamnose + NADP(+) = dTDP-4-dehydro-beta-L-rhamnose + NADPH + H(+) [RHEA:21796]
